Organism: Mus musculus (translated from human by orthology)
Modification: phosphorylation
Evidence: text mining, prediction, high-throughput screens or automatic expansion of pathway diagrams; not curated as such by hand; the effect may be indirect

Proteins and sites reported downstream:
- Ctnnb1: Tyr142 [REACH; PMID 28821617]; Tyr654 [REACH, RLIMS-P; PMID 28821617, 33814980]
- Il7r: Tyr449 [Sparser; PMID 22551764, 27423467]
- Stat3: Tyr704 [REACH; PMID 31909200]; Tyr705 [REACH; PMID 31909200]
- Stat6: Tyr641 [REACH; PMID 10776786, 26758199]

Upstream protein: Jak3